Ubiquinone biosynthesis in Maritalea myrionectae HL2708#5

Genome GCF_003433515.1 (Alphaproteobacteria); 4 of 9 orthologous groups present.

- UbiA, 4-hydroxybenzoate polyprenyltransferase (COG0382; EC 2.5.1.39): MXMO3_RS13765 (WP_117396237.1, 310 aa)
- UbiH, 2-polyprenyl-6-methoxyphenol hydroxylase (COG0654; EC 1.14.13.240): MXMO3_RS01540 (WP_117394721.1, 411 aa), MXMO3_RS01570 (WP_117394724.1, 537 aa), MXMO3_RS08080 (WP_117395524.1, 400 aa), MXMO3_RS10620 (WP_117395851.1, 389 aa), MXMO3_RS14640 (WP_117396351.1, 762 aa)
- AarF, Probable protein kinase of UbiI (COG0661): MXMO3_RS00890 (WP_117394645.1, 510 aa)
- UbiG, 2-polyprenyl-6-hydroxyphenol methylase (COG2227; EC 2.1.1.222): MXMO3_RS03030 (WP_117394902.1, 246 aa), MXMO3_RS03920 (WP_117395008.1, 209 aa)
Not found in this genome: UbiC (COG3161), UbiD (COG0043), UbiX (COG0163), COQ7 (COG2941), COQ4 (COG5031)
